Organism: Cellulosimicrobium cellulans PSBB019, genome GCF_002162335.1 (Actinomycetota); 8 of 10 orthologous groups of one pathway present.

- PyrB, Asparta (COG0540; Hte carbamoyltransferase, catalytic subunit): CBR64_RS18260 (WP_087472018.1, 363 aa)
- AllB, Dihydroorotase (COG0044; EC 3.5.2.3): CBR64_RS01365 (WP_208863399.1, 454 aa), CBR64_RS15285 (WP_087471576.1, 478 aa), CBR64_RS18265 (WP_087472019.1, 454 aa)
- PyrD, Dihydroorotate dehydrogenase (COG0167; EC 1.3.5.2): CBR64_RS20360 (WP_087472332.1, 370 aa)
- PyrE, Orotate phosphoribosyltransferase (COG0461; EC 2.4.2.10): CBR64_RS10860 (WP_087470926.1, 195 aa)
- Adk, Adenylate kinase (COG0563; EC 2.7.4.3): CBR64_RS08150 (WP_087472643.1, 193 aa), CBR64_RS13620 (WP_264031998.1, 203 aa)
- PyrH, Uridylate kinase (COG0528; EC 2.7.4.22): CBR64_RS16415 (WP_087471737.1, 251 aa)
- Ndk, Nucleoside diphosphate kinase (COG0105; EC 2.7.4.6): CBR64_RS16295 (WP_087471720.1, 150 aa)
- PyrG, CTP synthase (UTP-ammonia lyase) (COG0504; EC 6.3.4.2): CBR64_RS17305 (WP_239577753.1, 557 aa)
Not found in this genome: PyrC (COG0418), PyrF (COG0284)

Pathway or system: Pyrimidine biosynthesis.
